Homologous recombination - Allomeiothermus silvanus
KEGG pathway msv03440
Organism: Allomeiothermus silvanus (Prokaryotes > Bacteria > Deinococcota > Allomeiothermus)
Projected from a reference pathway through KEGG orthologs, so not all of it need apply to this organism.
Class: Genetic Information Processing > Replication and repair

Homologous recombination (HR) is essential for the accurate repair of DNA double-strand breaks (DSBs), potentially lethal lesions. HR takes place in the late S-G2 phase of the cell cycle and involves the generation of a single-stranded region of DNA, followed by strand invasion, formation of a Holliday junction, DNA synthesis using the intact strand as a template, branch migration and resolution. It is investigated that RecA/Rad51 family proteins play a central role. The breast cancer susceptibility protein Brca2 and the RecQ helicase BLM (Bloom syndrome mutated) are tumor suppressors that maintain genome integrity, at least in part, through HR.

## Genes
Mesil_2554: single-stranded-DNA-specific exonuclease RecJ [K07462; EC 3.1.-.-]
Mesil_0828: single-strand binding protein [K03111]
Mesil_2840: single-strand binding protein [K03111]
Mesil_3562: single-strand binding protein/Primosomal replication protein n [K03111]
Mesil_0053: DNA replication and repair protein RecF [K03629]
Mesil_1721: DNA repair protein RecO [K03584]
Mesil_1378: recombination protein RecR [K06187]
Mesil_0858: recA protein [K03553]
Mesil_2224: DNA polymerase I [K02335; EC 2.7.7.7]
Mesil_1706: Holliday junction DNA helicase RuvA [K03550]
Mesil_2576: Holliday junction DNA helicase RuvB [K03551; EC 5.6.2.4]
Mesil_1666: crossover junction endodeoxyribonuclease RuvC [K01159; EC 3.1.21.10]
Mesil_1459: ATP-dependent DNA helicase RecG [K03655; EC 5.6.2.4]
Mesil_1191: Helix-hairpin-helix DNA-binding class 1 [K03581; EC 3.1.11.5]
Mesil_3656: AAA ATPase [K03581; EC 3.1.11.5]
Mesil_0842: DNA polymerase III, alpha subunit [K02337; EC 2.7.7.7]
Mesil_0002: DNA polymerase III, beta subunit [K02338; EC 2.7.7.7]
Mesil_0389: DNA polymerase III, subunits gamma and tau [K02343; EC 2.7.7.7]
Mesil_2524: DNA polymerase III, delta subunit [K02340; EC 2.7.7.7]
Mesil_1583: Exonuclease RNase T and DNA polymerase III [K02342; EC 2.7.7.7]
Mesil_2204: DNA polymerase III, epsilon subunit [K02342; EC 2.7.7.7]
Mesil_0035: primosomal protein N' [K04066; EC 5.6.2.4]
